One subsystem of AGORA2 Atopobium parvulum DSM 20469, a genome-scale metabolic model of Atopobium parvulum DSM 20469, version 2.01: 4 reactions and 3 genes.

1. Ferroxidase, EC 1.16.3.1
   4 Fe2+ + 4 H+ + O2 => 4 Fe3+ + 2 H2O  (cytosol)
   Genes: g.1956.peg.1160

2. GTP diphosphokinase, EC 2.7.6.5
   ATP + GTP => AMP + Guanosine 3-diphosphate 5-triphosphate + H+  (cytosol)
   Genes: g.1956.peg.449

3. Riboflavin Kinase, EC 2.7.1.26
   ATP + Riboflavin => ADP + FMN + H+  (cytosol)
   Genes: 521095.6.802_19_17.peg

4. FMN Adenylyltransferase, EC 2.7.7.2
   ATP + FMN + H+ => FAD + Diphosphate  (cytosol)
   Genes: 521095.6.802_19_17.peg

Genes: g.1956.peg.1160, 521095.6.802_19_17.peg, g.1956.peg.449

Subsystem: Vitamin B2 metabolism